Organism: Lotus japonicus
Source: MapMan bin assignment (MapMan store resource 543)

Genes assigned to this bin (4):
lotjagi3g1v0409400, lotjagi3g1v0556800, lotjagi4g1v0319800, lotjagi6g1v0220800_lc

MapMan bin: Multi-process regulation > phosphatidylinositol and inositol phosphate system > degradation > SAC phosphoinositide phosphatase activities > SAC-group-I phosphoinositide 3,5-phosphatase
Identifier: 27.6.2.6.1
Parent bin: Multi-process regulation > phosphatidylinositol and inositol phosphate system > degradation > SAC phosphoinositide phosphatase activities
